RNA processing > RNA surveillance > mRNA deadenylation-dependent decay > mRNA deadenylation > CCR4-NOT complex > component NOT3/5
Zea mays, MapMan bin assignment (PLAZA 5.0)

Identifier: 16.4.2.1.2.5
Parent bin: RNA processing > RNA surveillance > mRNA deadenylation-dependent decay > mRNA deadenylation > CCR4-NOT complex

Genes assigned to this bin (2):
- LOC100193927 (uncharacterized LOC100193927)
- LOC103643788 (CCR4-NOT transcription complex subunit 3)
